Lelliottia_amnigena_S34_bc34__testmultiplegenomes_RAST_fbamodel_SEED_model (TheMEMOLab/SalmonMicrobialGenomeAtlas_SMGA): Lipopolysaccharide biosynthesis
Organism: Lelliottia amnigena
19 reactions and 22 genes.
The model file names no subsystems; reactions are grouped by the subsystem or pathway that their identifiers have in BiGG, VMH, KEGG or MetaCyc, so a group may be only a fragment of its pathway.

1. phosphoenolpyruvate D arabinose 5 phosphate C 1 carboxyvinyltransferase phosphate hydrolysing 2 carboxy 2 oxoethyl forming (rxn02331_c0), EC 2.5.1.55, 4.1.2.16
   H2O + Phosphoenolpyruvate + D-Arabinose5-phosphate -> Phosphate + 3-Deoxy-D-manno-octulosonate8-phosphate  (cytosol_0)
   Genes: Lelliottia_amnigena_S34_bc34__testmultiplegenomes.RAST.CDS.2184

2. 3-Deoxy-D-manno-octulosonate-8-phosphate 8-phosphohydrolase (rxn02404_c0), EC 3.1.3.45
   H2O + 3-Deoxy-D-manno-octulosonate8-phosphate -> Phosphate + KDO  (cytosol_0)
   Genes: Lelliottia_amnigena_S34_bc34__testmultiplegenomes.RAST.CDS.4106

3. CTP:3-deoxy-D-manno-octulosonate cytidylyltransferase (rxn02405_c0), EC 2.7.7.38
   CTP + KDO -> PPi + H+ + CMP-KDO  (cytosol_0)
   Genes: Lelliottia_amnigena_S34_bc34__testmultiplegenomes.RAST.CDS.565

4. CMP 3 deoxy D manno oct 2 ulosonate KDO lipid IVA 3 deoxy D manno oct 2 ulosonate transferase (rxn03439_c0), EC 2.4.99.13
   CMP-KDO + KDO-lipid IV(A) <-> CMP + H+ + kdo2-lipid iva  (cytosol_0)
   Genes: Lelliottia_amnigena_S34_bc34__testmultiplegenomes.RAST.CDS.4964 or Lelliottia_amnigena_S34_bc34__testmultiplegenomes.RAST.CDS.4965

5. Endotoxin Synthesis (lauroyl transferase) (rxn06865_c0), EC 2.3.1.-, 2.3.1.241
   kdo2-lipid iva + Dodecanoyl-ACP -> Lauroyl-KDO2-lipid IV(A) + ACP  (cytosol_0)
   Genes: Lelliottia_amnigena_S34_bc34__testmultiplegenomes.RAST.CDS.752 or Lelliottia_amnigena_S34_bc34__testmultiplegenomes.RAST.CDS.751

6. Endotoxin Synthesis (myristoyl transferase) (rxn06848_c0), EC 2.3.1.-
   Lauroyl-KDO2-lipid IV(A) + Myristoyl-ACP -> kdo2-lipid a + ACP  (cytosol_0)
   Genes: Lelliottia_amnigena_S34_bc34__testmultiplegenomes.RAST.CDS.2368 or Lelliottia_amnigena_S34_bc34__testmultiplegenomes.RAST.CDS.2367 or Lelliottia_amnigena_S34_bc34__testmultiplegenomes.RAST.CDS.2369

7. CMP 3 deoxy D manno oct 2 ulosonate lipid IVA 3 deoxy D manno oct 2 ulosonate transferase (rxn03182_c0), EC 2.4.99.12
   CMP-KDO + Lipid IV(A) <-> CMP + H+ + KDO-lipid IV(A)  (cytosol_0)
   Genes: Lelliottia_amnigena_S34_bc34__testmultiplegenomes.RAST.CDS.4964 or Lelliottia_amnigena_S34_bc34__testmultiplegenomes.RAST.CDS.4965

8. D glycero beta D manno heptose 7 phosphate aldose ketose isomerase (rxn03917_c0), EC 5.3.1.28
   Sedoheptulose7-phosphate <-> D-Glycero-D-manno-heptose7-phosphate  (cytosol_0)
   Genes: Lelliottia_amnigena_S34_bc34__testmultiplegenomes.RAST.CDS.5815

9. ATP D glycero beta D manno heptose 7 phosphate 1 phosphotransferase (rxn03918_c0), EC 2.7.1.167
   ATP + D-Glycero-D-manno-heptose7-phosphate -> ADP + H+ + D-Glycero-D-manno-heptose1-7-bisphosphate  (cytosol_0)
   Genes: Lelliottia_amnigena_S34_bc34__testmultiplegenomes.RAST.CDS.3920 or Lelliottia_amnigena_S34_bc34__testmultiplegenomes.RAST.CDS.3920

10. D glycero beta D manno heptose 1 7 bisphosphate 7 phosphohydrolase (rxn03919_c0), EC 3.1.3.82
   H2O + D-Glycero-D-manno-heptose1-7-bisphosphate -> Phosphate + D-Glycero-D-manno-heptose1-phosphate  (cytosol_0)
   Genes: Lelliottia_amnigena_S34_bc34__testmultiplegenomes.RAST.CDS.5792

11. ATP D glycero beta D manno heptose 1 phosphate adenylyltransferase (rxn03916_c0), EC 2.7.7.70
   ATP + D-Glycero-D-manno-heptose1-phosphate -> PPi + ADP-D-glycero-D-manno-heptose  (cytosol_0)
   Genes: Lelliottia_amnigena_S34_bc34__testmultiplegenomes.RAST.CDS.3920 or Lelliottia_amnigena_S34_bc34__testmultiplegenomes.RAST.CDS.3920

12. ADP-D-glycero-D-manno-heptose 6-epimerase (rxn03511_c0), EC 5.1.3.20
   ADP-D-glycero-D-manno-heptose <-> ADP-L-glycero-D-manno-heptose  (cytosol_0)
   Genes: Lelliottia_amnigena_S34_bc34__testmultiplegenomes.RAST.CDS.4977

13. 3 Hydroxytetradecanoly acyl carrier protein UDP N acetyl glucosamine 3 O 3 hydroxytetradecanoyltransferase (rxn06729_c0), EC 2.3.1.129
   UDP-N-acetylglucosamine + H+ + HMA -> UDP-3-O-(beta-hydroxymyristoyl)-N-acetylglucosamine + ACP  (cytosol_0)
   Genes: Lelliottia_amnigena_S34_bc34__testmultiplegenomes.RAST.CDS.5771 or Lelliottia_amnigena_S34_bc34__testmultiplegenomes.RAST.CDS.820

14. UDP 3 O 3R 3 hydroxymyristoyl N acetylglucosamine amidohydrolase (rxn03146_c0), EC 3.5.1.108
   H2O + UDP-3-O-(beta-hydroxymyristoyl)-N-acetylglucosamine <-> Acetate + UDP-3-O-(beta-hydroxymyristoyl)-D-glucosamine  (cytosol_0)
   Genes: Lelliottia_amnigena_S34_bc34__testmultiplegenomes.RAST.CDS.5675

15. 3R 3 hydroxymyristoyl acyl carrier protein UDP 3 O 3R 3 hydroxymyristoyl alpha D glucosamine N acetyltransferase (rxn06723_c0), EC 2.3.1.191
   UDP-3-O-(beta-hydroxymyristoyl)-D-glucosamine + HMA -> UDP-2,3-bis(3-hydroxytetradecanoyl)glucosamine + ACP  (cytosol_0)
   Genes: Lelliottia_amnigena_S34_bc34__testmultiplegenomes.RAST.CDS.5769

16. UDP 2 3 bis3 hydroxytetradecanoylglucosamine 2 3 bis 3 hydroxytetradecanoyl alpha D glucosaminyl 1 phosphate 2 3 bis3 hydroxytetradecanoyl glucosaminyltransferase (rxn03159_c0), EC 2.4.1.182
   UDP-2,3-bis(3-hydroxytetradecanoyl)glucosamine + Lipid X <-> UDP + Lipid A disaccharide  (cytosol_0)
   Genes: Lelliottia_amnigena_S34_bc34__testmultiplegenomes.RAST.CDS.5772

17. ATP 2 3 2 3 tetrakis3 hydroxytetradecanoyl D glucosaminyl beta D 1 6 glucosaminyl alpha phosphate 4 O phosphotransferase (rxn03181_c0), EC 2.7.1.130
   ATP + Lipid A disaccharide -> ADP + H+ + Lipid IV(A)  (cytosol_0)
   Genes: Lelliottia_amnigena_S34_bc34__testmultiplegenomes.RAST.CDS.562

18. UDP 2 3 bis3R 3 hydroxymyristoyl alpha D glucosamine 2 3 bis3R 3 hydroxymyristoyl beta D glucosaminyl 1 phosphate phosphohydrolase (rxn03130_c0), EC 3.6.1.54
   H2O + UDP-2,3-bis(3-hydroxytetradecanoyl)glucosamine -> 2 H+ + UMP + Lipid X  (cytosol_0)
   Genes: Lelliottia_amnigena_S34_bc34__testmultiplegenomes.RAST.CDS.20 or Lelliottia_amnigena_S34_bc34__testmultiplegenomes.RAST.CDS.21

19. D-glycero-alpha-D-manno-heptose 7-phosphate aldose-ketose-isomerase (rxn16611_c0), EC 5.3.1.28
   Sedoheptulose7-phosphate <-> (5R)-5-[(1R)-1-hydroxy-2-(phosphonatooxy)ethyl]-alpha-D-lyxopyranose  (cytosol_0)
   Genes: Lelliottia_amnigena_S34_bc34__testmultiplegenomes.RAST.CDS.5815